Organism: Avicennia marina
Source: MapMan bin assignment (PLAZA 5.0)

Regulatory factor (1):
MSTRG.4527

MapMan bin: Coenzyme metabolism > tetrapyrrol biosynthesis > 5-aminolevulinic acid formation > glutamyl-tRNA reductase regulation
Identifier: 7.12.1.3
Parent bin: Coenzyme metabolism > tetrapyrrol biosynthesis > 5-aminolevulinic acid formation
Child terms with annotated genes: Coenzyme metabolism > tetrapyrrol biosynthesis > 5-aminolevulinic acid formation > glutamyl-tRNA reductase regulation > regulatory factor (GluTRBP) (1)
